# Phytohormone action > signalling peptides > CRP (cysteine-rich-peptide) category > EPF/EPFL-peptide activity

Organism: Aquilegia oxysepala
Source: MapMan bin assignment (PLAZA 5.0)

Phytohormone action > signalling peptides > CRP (cysteine-rich-peptide) category > EPF/EPFL-peptide activity > EPF/EPFL-precursor polypeptide (9):
Aqoxy1G02602, Aqoxy2G03459, Aqoxy4G02364, Aqoxy5G00406, Aqoxy6G00503, Aqoxy6G00752, Aqoxy6G01533, Aqoxy7G01180, Aqoxy7G03687

Phytohormone action > signalling peptides > CRP (cysteine-rich-peptide) category > EPF/EPFL-peptide activity > ERF-peptide receptor (ER) (2):
Aqoxy7G00573 Aqoxy7G01040

Phytohormone action > signalling peptides > CRP (cysteine-rich-peptide) category > EPF/EPFL-peptide activity > EPF-peptide receptor (TMM) (3):
Aqoxy1G01912, Aqoxy5G00193, Aqoxy7G03657

Identifier: 11.10.2.3
Parent bin: Phytohormone action > signalling peptides > CRP (cysteine-rich-peptide) category
Child terms with annotated genes: Phytohormone action > signalling peptides > CRP (cysteine-rich-peptide) category > EPF/EPFL-peptide activity > EPF/EPFL-precursor polypeptide (9); Phytohormone action > signalling peptides > CRP (cysteine-rich-peptide) category > EPF/EPFL-peptide activity > ERF-peptide receptor (ER) (2); Phytohormone action > signalling peptides > CRP (cysteine-rich-peptide) category > EPF/EPFL-peptide activity > EPF-peptide receptor (TMM) (3)
